Coenzyme F0 biosynthesis in Chamaesiphon polymorphus CCALA 037

Class: Cofactor biosynthesis. Proteins placed by automatic annotation (unreviewed entries).

Member: 5-amino-6-(D-ribitylamino)uracil--L-tyrosine 4-hydroxyphenyl transferase (EC 2.5.1.147). Genes: cofH (C7B77_07160, A0A2T1GJ40)
  5-amino-6-(D-ribitylamino)uracil + L-tyrosine + S-adenosyl-L-methionine = 5-amino-5-(4-hydroxybenzyl)-6-(D-ribitylimino)-5,6-dihydrouracil + 2-iminoacetate + 5'-deoxyadenosine + L-methionine + H(+) [RHEA:55200]
Member: 7,8-didemethyl-8-hydroxy-5-deazariboflavin synthase (EC 4.3.1.32). Genes: cofG (C7B77_13840, A0A2T1GEB8)
  5-amino-5-(4-hydroxybenzyl)-6-(D-ribitylimino)-5,6-dihydrouracil + S-adenosyl-L-methionine = 7,8-didemethyl-8-hydroxy-5-deazariboflavin + 5'-deoxyadenosine + L-methionine + NH4(+) + H(+) [RHEA:55204]
